Glycerophospholipid metabolism in Drosophila mojavensis
Subsystem of Path2Models BMID000000141575, a genome-scale metabolic model of Drosophila mojavensis. It holds 38 reactions and 50 genes.
The model assigns no subsystems; reactions are grouped by the KEGG pathway of their KEGG reaction, so a group may be only a fragment of its pathway. Arrows are two-way because the pipeline did not curate directions.

1. CDP-diacylglycerol:myo-inositol 3-phosphatidyltransferase, EC 2.7.8.11
   H(+) + CMP + a 1-phosphatidyl-1D-myo-inositol <-> myo-inositol + a CDP-diacylglycerol  (intracellular)
   Genes: Pis

2. CTP:phosphatidate cytidyltransferase, EC 2.7.7.41
   H(+) + diphosphate(3-) + a CDP-diacylglycerol <-> H(+) + a 1,2-diacylglycerol-3-phosphate + CTP(3-)  (intracellular)
   Genes: Cds

3. 1,2-diacyl-sn-glycerol 3-phosphate phosphohydrolase, EC 3.1.3.4, 3.1.3.81
   1,2-diacyl-sn-glycerol + phosphate <-> a 1,2-diacylglycerol-3-phosphate + H2O  (intracellular)
   Genes: LOC6583547 or LOC6583546 or LOC6583545 or LOC6583544 or LOC6583549 or LOC6578260 or LOC6578261 or Lpin or Dmoj_GI15039 or Dgkepsilon or LOC6572637 or LOC6572647

4. acyl-CoA:1-acyl-sn-glycerol-3-phosphate 2-O-acyltransferase, EC 2.3.1.51
   a 1,2-diacylglycerol-3-phosphate + CoA <-> 1-acyl-sn-glycerol 3-phosphate + acyl-CoA  (intracellular)
   Genes: Agpat1 or LOC6586638

5. acyl-CoA:sn-glycerol-3-phosphate 1-O-acyltransferase, EC 2.3.1.15
   CoA + 1-acyl-sn-glycerol 3-phosphate <-> acyl-CoA + sn-glycerol 3-phosphate(2-)  (intracellular)
   Genes: Gpat4 or mino

6. Acyl-CoA:glycerone-phosphate O-acyltransferase, EC 2.3.1.42
   CoA + 1-acylglycerone 3-phosphate <-> acyl-CoA + glycerone phosphate  (intracellular)
   Genes: Dhap-at

7. Acyl-CoA:1-acyl-sn-glycero-3-phosphocholine O-acyltransferase, EC 2.3.1.23, 2.3.1.51
   a 1,2-diacyl-sn-glycero-3-phosphocholine + CoA <-> acyl-CoA + 1-acylglycerophosphocholine  (intracellular)
   Genes: nes or LPCAT

8. Phosphatidylcholine 2-acylhydrolase, EC 3.1.1.4
   H(+) + fatty acid anion + 1-acylglycerophosphocholine <-> H(+) + a 1,2-diacyl-sn-glycero-3-phosphocholine + H2O  (intracellular)
   Genes: LOC6586961 or GXIVsPLA2 or GIIIspla2 or LOC6583894 or iPLA2-VIA or sPLA2

9. R07377, EC 2.7.8.-
   3-sn-phosphatidyl-L-serine + choline <-> a 1,2-diacyl-sn-glycero-3-phosphocholine + L-serine  (intracellular)
   Genes: l(3)77CDf

10. Phosphatidylcholine phosphatidohydrolase, EC 3.1.4.4
   H(+) + a 1,2-diacylglycerol-3-phosphate + choline <-> a 1,2-diacyl-sn-glycero-3-phosphocholine + H2O  (intracellular)
   Genes: LOC6575916 or Pld

11. L-1-phosphatidylethanolamine:L-serine phosphatidyltransferase, EC 2.7.8.29
   ethanolamine + 3-sn-phosphatidyl-L-serine <-> sn-glycero-3-phosphoethanolamine zwitterion + L-serine  (intracellular)
   Genes: Pisd

12. Phosphatidylethanolamine phosphatidohydrolase, EC 3.1.4.4
   H2O + sn-glycero-3-phosphoethanolamine zwitterion <-> a 1,2-diacylglycerol-3-phosphate + ethanolamine  (intracellular)
   Genes: LOC6575916 or Pld

13. ATP:1,2-diacylglycerol 3-phosphotransferase, EC 2.7.1.107
   H(+) + a 1,2-diacylglycerol-3-phosphate + ADP <-> ATP + 1,2-diacyl-sn-glycerol  (intracellular)
   Genes: Dmoj_GI15039 or Dgkepsilon or LOC6572637 or LOC6572647 or LOC6583547 or LOC6583546 or LOC6583545 or LOC6583544 or LOC6583549 or LOC6578260 or LOC6578261 or Lpin

14. CDPethanolamine:1,2-diacylglycerol ethanolaminephosphotransferase, EC 2.7.8.1
   H(+) + CMP + sn-glycero-3-phosphoethanolamine zwitterion <-> CDP-ethanolamine(1-) + 1,2-diacyl-sn-glycerol  (intracellular)
   Genes: LOC6576978 or LOC6577831

15. CTP:1,2-diacyl-sn-glycerol 3-phosphotransferase, EC 2.7.1.174
   H(+) + a 1,2-diacylglycerol-3-phosphate + CDP <-> 1,2-diacyl-sn-glycerol + CTP(3-)  (intracellular)
   Genes: LOC6583547 or LOC6583546 or LOC6583545 or LOC6583544 or LOC6583549 or Dmoj_GI15039 or LOC6578260 or Dgkepsilon or LOC6578261 or Lpin or LOC6572637 or LOC6572647

16. CTP:choline-phosphate cytidylyltransferase, EC 2.7.7.15
   H(+) + choline phosphate + CTP(3-) <-> H(+) + diphosphate(3-) + CDP-choline(1-)  (intracellular)
   Genes: Pcyt2

17. CTP:ethanolamine-phosphate cytidylyltransferase, EC 2.7.7.14
   H(+) + diphosphate(3-) + CDP-ethanolamine(1-) <-> H(+) + phosphoethanolamine + CTP(3-)  (intracellular)
   Genes: Pect

18. ATP:ethanolamine O-phosphotransferase, EC 2.7.1.82
   H(+) + phosphoethanolamine + ADP <-> ethanolamine + ATP  (intracellular)
   Genes: eas or LOC6576555

19. Phosphatidylethanolamine 2-acylhydrolase, EC 3.1.1.4
   H2O + sn-glycero-3-phosphoethanolamine zwitterion <-> H(+) + fatty acid anion + 1-acyl-sn-glycero-3-phosphoethanolamine  (intracellular)
   Genes: LOC6586961 or GXIVsPLA2 or GIIIspla2 or LOC6583894 or iPLA2-VIA or sPLA2

20. 1-Acyl-sn-glycero-3-phosphoethanolamine aldehydohydrolase, EC 3.1.1.5
   H2O + 1-acyl-sn-glycero-3-phosphoethanolamine <-> H(+) + sn-glycero-3-phosphoethanolamine zwitterion + fatty acid anion  (intracellular)
   Genes: sws

21. L-2-Lysophosphatidylethanolamine aldehydohydrolase, EC 3.1.1.5
   H2O + 2-acyl-sn-glycero-3-phosphoethanolamine <-> sn-glycero-3-phosphoethanolamine zwitterion + fatty acid anion  (intracellular)
   Genes: Apt1 or sws

22. R02744, EC 3.1.1.5
   H2O + 2-acylglycerophosphocholine <-> H(+) + L-alpha-glycerophosphocholine + fatty acid anion  (intracellular)
   Genes: Apt1 or sws

23. 1-Acyl-sn-glycero-3-phosphocholine acylhydrolase, EC 3.1.1.4, 3.1.1.5
   H2O + 1-acylglycerophosphocholine <-> L-alpha-glycerophosphocholine + fatty acid anion  (intracellular)
   Genes: LOC6577542 or sws

24. Acyl-CoA:1-acyl-sn-glycero-3-phosphoethanolamine O-acyltransferase, EC 2.3.1.23, 2.3.1.51
   CoA + sn-glycero-3-phosphoethanolamine zwitterion <-> acyl-CoA + 1-acyl-sn-glycero-3-phosphoethanolamine  (intracellular)
   Genes: nes

25. acyl-CoA:1-acyl-sn-glycero-3-phosphoinositol O-acyltransferase, EC 2.3.1.-, 2.3.1.51
   CoA + a 1-phosphatidyl-1D-myo-inositol <-> acyl-CoA + 1-acylglycerophosphoinositol  (intracellular)
   Genes: LOC6586638 or frj

26. R09037, EC 2.3.1.-
   CoA + a cardiolipin <-> a monolysocardiolipin + acyl-CoA  (intracellular)
   Genes: Taz

27. acyl-CoA:1-acyl-sn-glycero-3-phosphoglycerol O-acyltransferase, EC 2.3.1.-, 2.3.1.51
   CoA + sn-glycerol 3-phosphate(2-) <-> acyl-CoA + 1-acyl-sn-glycero-3-phosphoglycerol  (intracellular)
   Genes: LPCAT

28. acyl-CoA:1-acyl-sn-glycero-3-phosphoserine O-acyltransferase, EC 2.3.1.-, 2.3.1.51
   CoA + 3-sn-phosphatidyl-L-serine <-> 1-acyl-sn-glycero-3-phosphoserine + acyl-CoA  (intracellular)
   Genes: nes

29. Phsophatidyl-L-serine carboxy-lyase, EC 4.1.1.65
   H(+) + 3-sn-phosphatidyl-L-serine <-> CO(2) + sn-glycero-3-phosphoethanolamine zwitterion  (intracellular)
   Genes: Pisd

30. sn-Glycerol-3-phosphate:NAD+ 2-oxidoreductase, EC 1.1.1.261, 1.1.1.8, 1.1.1.94
   H(+) + NADH(2-) + glycerone phosphate <-> sn-glycerol 3-phosphate(2-) + NAD(+)  (intracellular)
   Genes: Gpdh1 or Gpdh2

31. sn-Glycerol-3-phosphate:(acceptor) 2-oxidoreductase, EC 1.1.5.3, 1.1.99.5
   H(+) + sn-glycerol 3-phosphate(2-) + FAD <-> H(+) + FADH2 + glycerone phosphate  (intracellular)
   Genes: Gpo2 or Gpo1

32. CDP-diacylglycerol:sn-glycerol-3-phosphate 3-phosphatidyltransferase, EC 2.7.8.5
   H(+) + CMP + 3-(3-sn-phosphatidyl)-sn-glycerol 1-phosphate <-> a CDP-diacylglycerol + sn-glycerol 3-phosphate(2-)  (intracellular)
   Genes: PGS1

33. CDP-diacylglycerol:phosphatidylglycerol 3-phosphatidyltransferase, EC 2.7.8.-, 2.7.8.5
   H(+) + CMP + a cardiolipin <-> a CDP-diacylglycerol + sn-glycerol 3-phosphate(2-)  (intracellular)
   Genes: CLS

34. R07390, EC 2.7.8.-
   alditol + a cardiolipin <-> 2 sn-glycerol 3-phosphate(2-)  (intracellular)
   Genes: CLS

35. ATP:choline phosphotransferase, EC 2.7.1.32
   H(+) + choline phosphate + ADP <-> ATP + choline  (intracellular)
   Genes: LOC6576555

36. Acetylcholine aectylhydrolase, EC 3.1.1.7, 3.1.1.8
   H2O + acetylcholine <-> H(+) + acetate + choline  (intracellular)
   Genes: LOC6572793

37. Acetyl-CoA:choline O-acetyltransferase, EC 2.3.1.6
   CoA + acetylcholine <-> acetyl-CoA(4-) + choline  (intracellular)
   Genes: ChAT

38. Phosphocholine phosphohydrolase, EC 2.7.7.15, 3.1.3.75
   H2O + choline phosphate <-> phosphate + choline  (intracellular)
   Genes: LOC6576555